Erwinia sp. Ejp617
==================

Carbohydrate-active enzymes of this genome, by CAZy family (locus or protein name [GenBank protein]).
Taxonomy ID: 215689
Lineage: cellular organisms; Bacteria; Pseudomonadati; Pseudomonadota; Gammaproteobacteria; Enterobacterales; Erwiniaceae; Erwinia; unclassified Erwinia
Glycoside Hydrolases (GH) in 35 proteins; GlycosylTransferases (GT) in 47 proteins; Polysaccharide Lyases (PL) in 1 proteins; Carbohydrate Esterases (CE) in 3 proteins; Auxiliary Activitys (AA) in 1 proteins; Carbohydrate-Binding Modules (CBM) in 8 proteins

GH1 (1): EJP617_16590 (BglA) [ADP11340.1]
GH2 (1): EJP617_20450 (LacZ) [ADP11726.1]
GH3 (2): EJP617_23550 [ADP12036.1]; EJP617_25890 (YcfO) [ADP12270.1]
GH8 (1): EJP617_10750 [ADP10756.1]
GH13 (3): EJP617_29700 [ADP12651.1]; EJP617_32060 (AmyA) [ADP12887.1]; EJP617_09270 [ADP10608.1]
GH19 (1): EJP617_26620 [ADP12343.1]
GH20 (1): EJP617_15370 [ADP11218.1]
GH23 (4): EJP617_04180 (Slt) [ADP10099.1]; EJP617_00740 (MltF) [ADP09755.1]; EJP617_27030 (MltE) [ADP12384.1]; EJP617_17370 [ADP11418.1]
GH23+CBM50+CBM50 (1): EJP617_19700 (MltD) [ADP11651.1]
GH24 (1): EJP617_05040 [ADP10185.1]
GH28 (1): EJP617_32380 (PglA) [ADP12919.1]
GH32 (2): EJP617_29410 [ADP12622.1]; EJP617_27590 (ScrB) [ADP12440.1]
GH37 (2): EJP617_07350 (TreF) [ADP10416.1]; EJP617_27060 (TreA) [ADP12387.1]
GH43 (1): EJP617_03110 [ADP09992.1]
GH73 (2): EJP617_01240 (FlgJ) [ADP09805.1]; EJP617_25640 (FlgJ) [ADP12245.1]
GH77 (1): EJP617_09310 (MalQ) [ADP10612.1]
GH102 (1): EJP617_18770 (MltA) [ADP11558.1]
GH103 (1): EJP617_19370 (MltB) [ADP11618.1]
GH186 (2): EJP617_25320 (MdoG) [ADP12213.1]; EJP617_34200 (YdcG) [ADP13101.1]
GHnc (4): EJP617_06720 [ADP10353.1]; EJP617_06640 [ADP10345.1]; EJP617_07120 (PilT) [ADP10393.1]; EJP617_25790 [ADP12260.1]
GT2 (9): EJP617_25330 (MdoH) [ADP12214.1]; EJP617_10790 (BscA) [ADP10760.1]; EJP617_13110 (WbcK) [ADP10992.1]; EJP617_22100 (ArnC) [ADP11891.1]; EJP617_12510 [ADP10932.1]; EJP617_12430 [ADP10924.1]; EJP617_33040 [ADP12985.1]; EJP617_33070 [ADP12988.1]; EJP617_32940 [ADP12975.1]
GT4 (6): EJP617_33010 [ADP12982.1]; EJP617_12470 [ADP10928.1]; EJP617_12460 [ADP10927.1]; EJP617_33050 [ADP12986.1]; EJP617_12530 [ADP10934.1]; EJP617_32930 [ADP12974.1]
GT5 (1): EJP617_09430 [ADP10624.1]
GT8 (1): EJP617_32360 [ADP12917.1]
GT9 (6): EJP617_12480 (WaaQ) [ADP10929.1]; EJP617_12550 (WaaF) [ADP10936.1]; EJP617_12500 [ADP10931.1]; EJP617_12450 [ADP10926.1]; EJP617_12540 (WaaC) [ADP10935.1]; EJP617_35060 [ADP13187.1]
GT19 (1): EJP617_02060 (LpxB) [ADP09887.1]
GT20 (2): EJP617_31700 (OtsA) [ADP12851.1]; EJP617_34160 [ADP13097.1]
GT26 (1): EJP617_13940 [ADP11075.1]
GT28 (1): EJP617_03510 [ADP10032.1]
GT30 (1): EJP617_12440 (KdtA) [ADP10925.1]
GT35 (3): EJP617_09320 (MalP) [ADP10613.1]; EJP617_09420 [ADP10623.1]; EJP617_09400 (short fragment) [ADP10621.1]
GT41 (1): EJP617_01440 [ADP09825.1]
GT51 (3): EJP617_14870 (MtgA) [ADP11168.1]; EJP617_09170 (MrcA) [ADP10598.1]; EJP617_02520 (MrcB) [ADP09933.1]
GT56 (1): EJP617_13920 (WecF) [ADP11073.1]
GT81 (1): EJP617_25950 [ADP12276.1]
GT83 (1): EJP617_22130 (YfbI) [ADP11894.1]
GT107+GT107 (1): EJP617_01120 (KpsC) [ADP09793.1]
GT111+GT8 (1): EJP617_32920 [ADP12973.1]
GT119 (2): EJP617_03520 (FtsW) [ADP10033.1]; EJP617_22400 (MrdB) [ADP11921.1]
GT120 (1): EJP617_13930 (WzyE) [ADP11074.1]
GT121 (1): EJP617_12520 (WaaL) [ADP10933.1]
GT122 (1): EJP617_33060 (WceL) [ADP12987.1]
PL3 (1): EJP617_17130 (HrpW) [ADP11394.1]
CE4 (1): EJP617_19780 [ADP11659.1]
CE9 (1): EJP617_22620 (NagA) [ADP11943.1]
CE11 (1): EJP617_03450 (LpxC) [ADP10026.1]
AA10+CBM73 (1): EJP617_03410 (ChB) [ADP10022.1]
CBM5 (1): EJP617_05740 [ADP10255.1]
CBM48+GH13 (1): EJP617_09450 [ADP10626.1]
CBM50 (2): EJP617_20840 (YgaU) [ADP11765.1]; EJP617_19200 [ADP11601.1]
CBM50+CBM50 (1): EJP617_06030 (AmiB) [ADP10284.1]
CBMnc+GH13 (1): EJP617_09460 [ADP10627.1]